A KEGG organism pathway
Organism: Nocardioidaceae bacterium TYQ2 (Prokaryotes > Bacteria > Actinomycetota > unclassified Nocardioidaceae)
Genes are placed on KEGG's reference pathway by orthology. The organism may not use every step.

Reactions:
3-Hydroxy-L-kynurenine => 3-Hydroxyanthranilate. 3-Hydroxy-L-kynurenine + H2O <=> 3-Hydroxyanthranilate + L-Alanine (R02668, EC 3.7.1.3). Catalysed by kynureninase: KLP28_16855.
3-Hydroxyanthranilate => Cinnavalininate. 2 3-Hydroxyanthranilate + 4 Oxygen <=> Cinnavalininate + 2 Superoxide + 2 Hydrogen peroxide + 2 H+ (R02670, EC 1.11.1.21, 1.11.1.6). Catalysed by catalase: KLP28_05050; catalase-peroxidase: katG (KLP28_02575), katG (KLP28_07560).
(Indol-3-yl)acetamide => Indole-3-acetate. (Indol-3-yl)acetamide + H2O <=> Indole-3-acetate + Ammonia (R03096, EC 3.5.1.4). Catalysed by amidase: KLP28_01415, KLP28_03045, KLP28_12885.
3-Indoleacetonitrile => Indole-3-acetate. 3-Indoleacetonitrile + 2 H2O <=> Indole-3-acetate + Ammonia (R03093, EC 3.5.5.1). Catalysed by nitrilase: KLP28_17240.
L-Formylkynurenine => Formylanthranilate. L-Formylkynurenine + H2O <=> Formylanthranilate + L-Alanine (R03936, EC 3.7.1.3). Catalysed by kynureninase: KLP28_16855.
L-Kynurenine => Anthranilate. L-Kynurenine + H2O <=> Anthranilate + L-Alanine (R00987, EC 3.7.1.3). Catalysed by kynureninase: KLP28_16855.
3-Hydroxykynurenamine => 4,8-Dihydroxyquinoline. 3-Hydroxykynurenamine + Oxygen <=> 4,8-Dihydroxyquinoline + Ammonia + Hydrogen peroxide (R04907, EC 1.4.3.4). Catalysed by monoamine oxidase: KLP28_12290.
2-Oxoadipate => Glutaryl-CoA. 2-Oxoadipate + CoA + NAD+ <=> Glutaryl-CoA + CO2 + NADH + H+ (R01933, EC 1.2.1.-). Catalysed by dihydrolipoyl dehydrogenase: lpdA (KLP28_02710).
Glutaryl-CoA => Crotonoyl-CoA. Glutaryl-CoA + Electron-transferring flavoprotein <=> Crotonoyl-CoA + Reduced electron-transferring flavoprotein + CO2 (R02488, EC 1.3.8.6). Catalysed by glutaryl-CoA dehydrogenase: KLP28_05705, KLP28_10005.
Crotonoyl-CoA => (S)-3-Hydroxybutanoyl-CoA. (S)-3-Hydroxybutanoyl-CoA <=> Crotonoyl-CoA + H2O (R03026, EC 4.2.1.17). Catalysed by 3-hydroxyacyl-CoA dehydrogenase / enoyl-CoA hydratase / 3-hydroxybutyryl-CoA epimerase: KLP28_06190.
(S)-3-Hydroxybutanoyl-CoA => Acetoacetyl-CoA. (S)-3-Hydroxybutanoyl-CoA + NAD+ <=> Acetoacetyl-CoA + NADH + H+ (R01975, EC 1.1.1.35). Catalysed by 3-hydroxyacyl-CoA dehydrogenase / enoyl-CoA hydratase / 3-hydroxybutyryl-CoA epimerase: KLP28_06190.
Acetoacetyl-CoA => Acetyl-CoA. 2 Acetyl-CoA <=> CoA + Acetoacetyl-CoA (R00238, EC 2.3.1.9). Catalysed by acetyl-CoA C-acetyltransferase: KLP28_03980, KLP28_06195, KLP28_13340, KLP28_14840, KLP28_15290.
5-Hydroxykynurenamine => 4,6-Dihydroxyquinoline. 5-Hydroxykynurenamine + H2O + Oxygen <=> 4,6-Dihydroxyquinoline + Ammonia + Hydrogen peroxide + H2O (R04908, EC 1.4.3.4). Catalysed by monoamine oxidase: KLP28_12290.
Serotonin => 5-Hydroxyindoleacetaldehyde. Serotonin + H2O + Oxygen <=> 5-Hydroxyindoleacetaldehyde + Ammonia + Hydrogen peroxide (R02908, EC 1.4.3.4). Catalysed by monoamine oxidase: KLP28_12290.
Tryptamine => Indole-3-acetaldehyde. Tryptamine + H2O + Oxygen <=> Indole-3-acetaldehyde + Ammonia + Hydrogen peroxide (R02173, EC 1.4.3.4). Catalysed by monoamine oxidase: KLP28_12290.

The pathway described above: Tryptophan metabolism - Nocardioidaceae bacterium TYQ2
KEGG pathway nbt00380
Class: Metabolism > Amino acid metabolism
